IMP biosynthesis via de novo pathway in Streptomyces xiamenensis

Class: Purine metabolism. Proteins placed by automatic annotation (unreviewed entries).

Sub-pathway: IMP from 5-formamido-1-(5-phospho-D-ribosyl)imidazole-4-carboxamide
Step 1 of 1: IMP cyclohydrolase (EC 3.5.4.10); phosphoribosylaminoimidazolecarboxamide formyltransferase (EC 2.1.2.3). Genes: purH (SXIM_33930, A0A0F7FW04)
  IMP + H2O = 5-formamido-1-(5-phospho-D-ribosyl)imidazole-4-carboxamide [RHEA:18445]
  (6R)-10-formyltetrahydrofolate + 5-amino-1-(5-phospho-beta-D-ribosyl)imidazole-4-carboxamide = 5-formamido-1-(5-phospho-D-ribosyl)imidazole-4-carboxamide + (6S)-5,6,7,8-tetrahydrofolate [RHEA:22192]

Sub-pathway: N(1)-(5-phospho-D-ribosyl)glycinamide from 5-phospho-alpha-D-ribose 1-diphosphate
Step 1 of 2: amidophosphoribosyltransferase (EC 2.4.2.14). Genes: purF (SXIM_29440, A0A0F7FWG2)
  5-phospho-beta-D-ribosylamine + L-glutamate + diphosphate = 5-phospho-alpha-D-ribose 1-diphosphate + L-glutamine + H2O [RHEA:14905]
Step 2 of 2: phosphoribosylamine--glycine ligase (EC 6.3.4.13). Genes: purD (SXIM_29050, A0A0F7FUU8)
  5-phospho-beta-D-ribosylamine + glycine + ATP = N(1)-(5-phospho-beta-D-ribosyl)glycinamide + ADP + phosphate + H(+) [RHEA:17453]

Sub-pathway: N(2)-formyl-N(1)-(5-phospho-D-ribosyl)glycinamide from N(1)-(5-phospho-D-ribosyl)glycinamide (10-formyl THF route)
Step 1 of 1: phosphoribosylglycinamide formyltransferase 1 (EC 2.1.2.2). Genes: purN (SXIM_33920, A0A0F7CPJ6)
  N(1)-(5-phospho-beta-D-ribosyl)glycinamide + (6R)-10-formyltetrahydrofolate = N(2)-formyl-N(1)-(5-phospho-beta-D-ribosyl)glycinamide + (6S)-5,6,7,8-tetrahydrofolate + H(+) [RHEA:15053]

Sub-pathway: 5-amino-1-(5-phospho-D-ribosyl)imidazole from N(2)-formyl-N(1)-(5-phospho-D-ribosyl)glycinamide
Step 1 of 2: phosphoribosylformylglycinamidine synthase (EC 6.3.5.3). Genes: purL (SXIM_29220, A0A0F7CPA2), purS (SXIM_29200, A0A0F7FVL2)
  N(2)-formyl-N(1)-(5-phospho-beta-D-ribosyl)glycinamide + L-glutamine + ATP + H2O = 2-formamido-N(1)-(5-O-phospho-beta-D-ribosyl)acetamidine + L-glutamate + ADP + phosphate + H(+) [RHEA:17129]
Step 1 of 2: phosphoribosylformylglycinamidine synthase (EC 6.3.5.3); glutaminase (EC 3.5.1.2). Genes: purQ (SXIM_29210, A0A0F7FV48)
  N(2)-formyl-N(1)-(5-phospho-beta-D-ribosyl)glycinamide + L-glutamine + ATP + H2O = 2-formamido-N(1)-(5-O-phospho-beta-D-ribosyl)acetamidine + L-glutamate + ADP + phosphate + H(+) [RHEA:17129]
  L-glutamine + H2O = L-glutamate + NH4(+) [RHEA:15889]
Step 2 of 2: phosphoribosylformylglycinamidine cyclo-ligase (EC 6.3.3.1). Genes: purM (SXIM_29450, A0A0F7FVN3)
  2-formamido-N(1)-(5-O-phospho-beta-D-ribosyl)acetamidine + ATP = 5-amino-1-(5-phospho-beta-D-ribosyl)imidazole + ADP + phosphate + H(+) [RHEA:23032]

Sub-pathway: 5-amino-1-(5-phospho-D-ribosyl)imidazole-4-carboxylate from 5-amino-1-(5-phospho-D-ribosyl)imidazole (N5-CAIR route)
Step 1 of 2: 5-(carboxyamino)imidazole ribonucleotide synthase (EC 6.3.4.18). Genes: purK (SXIM_18490, A0A0F7FSG8)
  5-amino-1-(5-phospho-beta-D-ribosyl)imidazole + hydrogencarbonate + ATP = 5-carboxyamino-1-(5-phospho-D-ribosyl)imidazole + ADP + phosphate + 2 H(+) [RHEA:19317]
Step 2 of 2: 5-(carboxyamino)imidazole ribonucleotide mutase (EC 5.4.99.18). Genes: purE (SXIM_18480, A0A0F7FU30)
  5-carboxyamino-1-(5-phospho-D-ribosyl)imidazole + H(+) = 5-amino-1-(5-phospho-D-ribosyl)imidazole-4-carboxylate [RHEA:13193]

Sub-pathway: 5-amino-1-(5-phospho-D-ribosyl)imidazole-4-carboxamide from 5-amino-1-(5-phospho-D-ribosyl)imidazole-4-carboxylate
Step 1 of 2: phosphoribosylaminoimidazolesuccinocarboxamide synthase (EC 6.3.2.6). Genes: purC (SXIM_29090, A0A0F7FV39)
  5-amino-1-(5-phospho-D-ribosyl)imidazole-4-carboxylate + L-aspartate + ATP = (2S)-2-[5-amino-1-(5-phospho-beta-D-ribosyl)imidazole-4-carboxamido]succinate + ADP + phosphate + 2 H(+) [RHEA:22628]
Step 2 of 2: adenylosuccinate lyase (EC 4.3.2.2). Genes: SXIM_53090 (A0A0F7G0K7)
  N(6)-(1,2-dicarboxyethyl)-AMP = fumarate + AMP [RHEA:16853]
  (2S)-2-[5-amino-1-(5-phospho-beta-D-ribosyl)imidazole-4-carboxamido]succinate = 5-amino-1-(5-phospho-beta-D-ribosyl)imidazole-4-carboxamide + fumarate [RHEA:23920]
Step 2 of 2: adenylosuccinate lyase (EC 4.3.2.2). Genes: SXIM_36130 (A0A0F7FXZ1)
  (2S)-2-[5-amino-1-(5-phospho-beta-D-ribosyl)imidazole-4-carboxamido]succinate = 5-amino-1-(5-phospho-beta-D-ribosyl)imidazole-4-carboxamide + fumarate [RHEA:23920]
  N(6)-(1,2-dicarboxyethyl)-AMP = fumarate + AMP [RHEA:16853]

Sub-pathway: formate from 10-formyl-5,6,7,8-tetrahydrofolate
Step 1 of 1: formyltetrahydrofolate deformylase (EC 3.5.1.10). Genes: purU (SXIM_32910, A0A0F7FXH1)
  (6R)-10-formyltetrahydrofolate + H2O = (6S)-5,6,7,8-tetrahydrofolate + formate + H(+) [RHEA:19833]
